A KEGG organism pathway
Organism: Streptomyces solicathayae (Prokaryotes > Bacteria > Actinomycetota > Streptomyces)
Derived from the reference map by orthology, which does not show that the pathway is active here.
Only part of this genome's gene assignments is listed here.

Reactions:
GTP => Formamidopyrimidine nucleoside triphosphate. GTP + H2O <=> Formamidopyrimidine nucleoside triphosphate (R00428, EC 3.5.4.16). Catalysed by GTP cyclohydrolase IA: folE (R2D22_16635).
Formamidopyrimidine nucleoside triphosphate => 2,5-Diaminopyrimidine nucleoside triphosphate. Formamidopyrimidine nucleoside triphosphate + H2O <=> 2,5-Diaminopyrimidine nucleoside triphosphate + Formate (R05046, EC 3.5.4.16). Catalysed by GTP cyclohydrolase IA: folE.
2,5-Diaminopyrimidine nucleoside triphosphate <=> 2,5-Diamino-6-(5'-triphosphoryl-3',4'-trihydroxy-2'-oxopentyl)-amino-4-oxopyrimidine (R05048, EC 3.5.4.16). Catalysed by GTP cyclohydrolase IA: folE.
2,5-Diamino-6-(5'-triphosphoryl-3',4'-trihydroxy-2'-oxopentyl)-amino-4-oxopyrimidine => 7,8-Dihydroneopterin 3'-triphosphate. 7,8-Dihydroneopterin 3'-triphosphate + H2O <=> 2,5-Diamino-6-(5'-triphosphoryl-3',4'-trihydroxy-2'-oxopentyl)-amino-4-oxopyrimidine (R04639, EC 3.5.4.16). Catalysed by GTP cyclohydrolase IA: folE.
7,8-Dihydroneopterin => 6-(Hydroxymethyl)-7,8-dihydropterin. 7,8-Dihydroneopterin <=> Glycolaldehyde + 6-(Hydroxymethyl)-7,8-dihydropterin (R03504, EC 4.1.2.25). Catalysed by 7,8-dihydroneopterin aldolase/epimerase/oxygenase: folB (R2D22_16615).
6-(Hydroxymethyl)-7,8-dihydropterin => 6-Hydroxymethyl-7,8-dihydropterin diphosphate. ATP + 6-(Hydroxymethyl)-7,8-dihydropterin <=> AMP + 6-Hydroxymethyl-7,8-dihydropterin diphosphate (R03503, EC 2.7.6.3). Catalysed by 2-amino-4-hydroxy-6-hydroxymethyldihydropteridine diphosphokinase: folK (R2D22_16620).
6-(Hydroxymethyl)-7,8-dihydropterin => Dihydropteroate. 6-(Hydroxymethyl)-7,8-dihydropterin + 4-Aminobenzoate <=> Dihydropteroate + H2O (R03066, EC 2.5.1.15). Catalysed by dihydropteroate synthase: folP (R2D22_16605).
6-Hydroxymethyl-7,8-dihydropterin diphosphate => Dihydropteroate. 6-Hydroxymethyl-7,8-dihydropterin diphosphate + 4-Aminobenzoate <=> Diphosphate + Dihydropteroate (R03067, EC 2.5.1.15). Catalysed by dihydropteroate synthase: folP.
GTP => 2,5-Diamino-6-(5-phospho-D-ribosylamino)pyrimidin-4(3H)-one. GTP + 4 H2O <=> Formate + 2,5-Diamino-6-(5-phospho-D-ribosylamino)pyrimidin-4(3H)-one + 2 Orthophosphate (R00425, EC 3.5.4.25). Catalysed by 3,4-dihydroxy 2-butanone 4-phosphate synthase / GTP cyclohydrolase II: R2D22_30895.
GTP => (8S)-3',8-Cyclo-7,8-dihydroguanosine 5'-triphosphate. GTP + S-Adenosyl-L-methionine + Reduced acceptor <=> (8S)-3',8-Cyclo-7,8-dihydroguanosine 5'-triphosphate + 5'-Deoxyadenosine + L-Methionine + Acceptor (R09394, EC 4.1.99.22). Catalysed by GTP 3',8-cyclase: moaA (R2D22_03805), moaA (R2D22_28790).
(8S)-3',8-Cyclo-7,8-dihydroguanosine 5'-triphosphate => Precursor Z. (8S)-3',8-Cyclo-7,8-dihydroguanosine 5'-triphosphate + H2O <=> Precursor Z + Diphosphate (R11372, EC 4.6.1.17). Catalysed by cyclic pyranopterin monophosphate synthase: moaC (R2D22_21820).
7,8-Dihydroneopterin => 7,8-Dihydroxanthopterin. 7,8-Dihydroneopterin + Oxygen <=> 7,8-Dihydroxanthopterin + Formate + Glycolaldehyde (R11037, EC 1.13.11.81). Catalysed by 7,8-dihydroneopterin aldolase/epimerase/oxygenase: folB.
7,8-Dihydroneopterin <=> 7,8-Dihydromonapterin (R11073, EC 5.1.99.8). Catalysed by 7,8-dihydroneopterin aldolase/epimerase/oxygenase: folB.
4a-Hydroxytetrahydrobiopterin => Dihydrobiopterin. 4a-Hydroxytetrahydrobiopterin <=> Dihydrobiopterin + H2O (R04734, EC 4.2.1.96). Catalysed by 4a-hydroxytetrahydrobiopterin dehydratase: R2D22_19795.

The pathway described above: Folate biosynthesis - Streptomyces solicathayae
KEGG pathway ssli00790
Class: Metabolism > Metabolism of cofactors and vitamins
